L-isoleucine biosynthesis in Mycetocola manganoxydans

Class: Amino-acid biosynthesis. Proteins placed by automatic annotation (unreviewed entries).

Sub-pathway: 2-oxobutanoate from L-threonine
Step 1 of 1: threonine ammonia-lyase (EC 4.3.1.19). Genes: D9V29_11710 (A0A3L6ZPB4)
  L-threonine = 2-oxobutanoate + NH4(+) [RHEA:22108]

Sub-pathway: L-isoleucine from 2-oxobutanoate
Step 1 of 4: acetolactate synthase (EC 2.2.1.6). Genes: ilvN (D9V29_09505, A0A3L6ZS99), D9V29_09510 (A0A3L6ZSE1)
  2 pyruvate + H(+) = (2S)-2-acetolactate + CO2 [RHEA:25249]
Step 2 of 4: ketol-acid reductoisomerase (NADP(+)) (EC 1.1.1.86); ketol-acid reductoisomerase [NAD(P)(+)] (EC 1.1.1.383). Genes: ilvC (D9V29_09500, A0A3L6ZS69)
  (2R)-2,3-dihydroxy-3-methylbutanoate + NADP(+) = (2S)-2-acetolactate + NADPH + H(+) [RHEA:22068]
  (2R,3R)-2,3-dihydroxy-3-methylpentanoate + NADP(+) = (S)-2-ethyl-2-hydroxy-3-oxobutanoate + NADPH + H(+) [RHEA:13493]
Step 3 of 4: dihydroxy-acid dehydratase (EC 4.2.1.9). Genes: ilvD (D9V29_09515, A0A3L6ZS24)
  (2R,3R)-2,3-dihydroxy-3-methylpentanoate = (S)-3-methyl-2-oxopentanoate + H2O [RHEA:27694]
  (2R)-2,3-dihydroxy-3-methylbutanoate = 3-methyl-2-oxobutanoate + H2O [RHEA:24809]
Step 4 of 4: branched-chain-amino-acid transaminase (EC 2.6.1.42). Genes: D9V29_09460 (A0A3L6ZSC4)
  L-isoleucine + 2-oxoglutarate = (S)-3-methyl-2-oxopentanoate + L-glutamate [RHEA:24801]
  L-valine + 2-oxoglutarate = 3-methyl-2-oxobutanoate + L-glutamate [RHEA:24813]
  L-leucine + 2-oxoglutarate = 4-methyl-2-oxopentanoate + L-glutamate [RHEA:18321]
